A KEGG organism pathway
Organism: Lysobacter helvus (Prokaryotes > Bacteria > other Gammaproteobacteria > Lysobacter)
The steps and any description are KEGG's general ones. This genome's genes are matched to them by orthology.

Reaction sequence 1 (genes listed for only part of it):
Step 1: D-Glyceraldehyde 3-phosphate + Pyruvate <=> 1-Deoxy-D-xylulose 5-phosphate. Pyruvate + D-Glyceraldehyde 3-phosphate <=> 1-Deoxy-D-xylulose 5-phosphate + CO2 (R05636, EC 2.2.1.7). Catalysed by 1-deoxy-D-xylulose-5-phosphate synthase: dxs (LYSHEL_19240).
Step 2: 1-Deoxy-D-xylulose 5-phosphate => 2-C-Methyl-D-erythritol 4-phosphate. 2-C-Methyl-D-erythritol 4-phosphate + NADP+ <=> 1-Deoxy-D-xylulose 5-phosphate + NADPH + H+ (R05688, EC 1.1.1.267). Catalysed by 1-deoxy-D-xylulose-5-phosphate reductoisomerase: dxr (LYSHEL_21290).
Step 3: 2-C-Methyl-D-erythritol 4-phosphate => 4-(Cytidine 5'-diphospho)-2-C-methyl-D-erythritol. 2-C-Methyl-D-erythritol 4-phosphate + CTP <=> 4-(Cytidine 5'-diphospho)-2-C-methyl-D-erythritol + Diphosphate (R05633, EC 2.7.7.60). Catalysed by 2-C-methyl-D-erythritol 4-phosphate cytidylyltransferase: ispD (LYSHEL_03730).
Step 4: 4-(Cytidine 5'-diphospho)-2-C-methyl-D-erythritol => 2-Phospho-4-(cytidine 5'-diphospho)-2-C-methyl-D-erythritol. 4-(Cytidine 5'-diphospho)-2-C-methyl-D-erythritol + ATP <=> 2-Phospho-4-(cytidine 5'-diphospho)-2-C-methyl-D-erythritol + ADP (R05634, EC 2.7.1.148). Catalysed by 4-diphosphocytidyl-2-C-methyl-D-erythritol kinase: ispE (LYSHEL_05220).
Step 5: 2-Phospho-4-(cytidine 5'-diphospho)-2-C-methyl-D-erythritol => 2-C-Methyl-D-erythritol 2,4-cyclodiphosphate. 2-Phospho-4-(cytidine 5'-diphospho)-2-C-methyl-D-erythritol <=> 2-C-Methyl-D-erythritol 2,4-cyclodiphosphate + CMP (R05637, EC 4.6.1.12). Catalysed by 2-C-methyl-D-erythritol 2,4-cyclodiphosphate synthase: ispF (LYSHEL_03720).
Step 6: 2-C-Methyl-D-erythritol 2,4-cyclodiphosphate => 1-Hydroxy-2-methyl-2-butenyl 4-diphosphate. 2-C-Methyl-D-erythritol 2,4-cyclodiphosphate + 2 Reduced ferredoxin <=> 1-Hydroxy-2-methyl-2-butenyl 4-diphosphate + H2O + 2 Oxidized ferredoxin (R08689, EC 1.17.7.1). Catalysed by (E)-4-hydroxy-3-methylbut-2-enyl-diphosphate synthase: ispG (LYSHEL_01960). Alternatively: 1-Hydroxy-2-methyl-2-butenyl 4-diphosphate + H2O + Oxidized flavodoxin <=> 2-C-Methyl-D-erythritol 2,4-cyclodiphosphate + Reduced flavodoxin (R10859, EC 1.17.7.3). Catalysed by (E)-4-hydroxy-3-methylbut-2-enyl-diphosphate synthase: ispG.
Step 7: 1-Hydroxy-2-methyl-2-butenyl 4-diphosphate => Isopentenyl diphosphate. 1-Hydroxy-2-methyl-2-butenyl 4-diphosphate + 2 Reduced ferredoxin + 2 H+ <=> Isopentenyl diphosphate + 2 Oxidized ferredoxin + H2O (R05884, EC 1.17.7.4). Catalysed by 4-hydroxy-3-methylbut-2-en-1-yl diphosphate reductase: ispH (LYSHEL_23320).
Step 8: Isopentenyl diphosphate <=> Dimethylallyl diphosphate. Reaction R01123. No gene is listed for this step.

Reaction sequence 2 (genes listed for only part of it):
Step 1: Dimethylallyl diphosphate + Isopentenyl diphosphate => Geranyl diphosphate. Dimethylallyl diphosphate + Isopentenyl diphosphate <=> Diphosphate + Geranyl diphosphate (R01658, EC 2.5.1.1). Catalysed by farnesyl diphosphate synthase: ispA (LYSHEL_21120).
Step 2: Geranyl diphosphate + Isopentenyl diphosphate => trans,trans-Farnesyl diphosphate. Geranyl diphosphate + Isopentenyl diphosphate <=> Diphosphate + trans,trans-Farnesyl diphosphate (R02003, EC 2.5.1.10). Catalysed by farnesyl diphosphate synthase: ispA.
Step 3: trans,trans-Farnesyl diphosphate + Isopentenyl diphosphate => Geranylgeranyl diphosphate. Reaction R02061. No gene is listed for this step.

Further reactions:
Acetyl-CoA <=> Acetoacetyl-CoA. 2 Acetyl-CoA <=> CoA + Acetoacetyl-CoA (R00238, EC 2.3.1.9). Catalysed by acetyl-CoA C-acetyltransferase: atoB (LYSHEL_00790), yfcY (LYSHEL_13090).
1-Hydroxy-2-methyl-2-butenyl 4-diphosphate => Dimethylallyl diphosphate. Dimethylallyl diphosphate + 2 Oxidized ferredoxin + H2O <=> 1-Hydroxy-2-methyl-2-butenyl 4-diphosphate + 2 Reduced ferredoxin + 2 H+ (R08210, EC 1.17.7.4). Catalysed by 4-hydroxy-3-methylbut-2-en-1-yl diphosphate reductase: ispH.
trans,trans-Farnesyl diphosphate => di-trans,poly-cis-Undecaprenyl diphosphate. trans,trans-Farnesyl diphosphate + 8 Isopentenyl diphosphate <=> di-trans,poly-cis-Undecaprenyl diphosphate + 8 Diphosphate (R06447, EC 2.5.1.31). Catalysed by undecaprenyl diphosphate synthase: uppS (LYSHEL_21310).
trans,trans-Farnesyl diphosphate => all-trans-Octaprenyl diphosphate. trans,trans-Farnesyl diphosphate + 5 Isopentenyl diphosphate <=> all-trans-Octaprenyl diphosphate + 5 Diphosphate (R09248, EC 2.5.1.90). Catalysed by octaprenyl-diphosphate synthase: ispB (LYSHEL_19070).

The pathway described above: Terpenoid backbone biosynthesis - Lysobacter helvus
KEGG pathway lhx00900
Class: Metabolism > Metabolism of terpenoids and polyketides
